Pathway: Nicotinate and nicotinamide metabolism - Candidatus Cloacimonas acidaminovorans
KEGG pathway caci00760
Organism: Candidatus Cloacimonas acidaminovorans (Prokaryotes > Bacteria > Cloacimonadota > Cloacimonas)
The steps and any description are KEGG's general ones. This genome's genes are matched to them by orthology.
Class: Metabolism > Metabolism of cofactors and vitamins

## NAD biosynthesis, aspartate => quinolinate => NAD (module M00115, partly present)
(1) L-Aspartate => Iminoaspartate. L-Aspartate + Oxygen <=> Iminoaspartate + Hydrogen peroxide (R00481, EC 1.4.3.16). Catalysed by L-aspartate oxidase: CLOAM0357.
(2) Iminoaspartate => Quinolinate. Quinolinate + 2 H2O + Orthophosphate <=> Iminoaspartate + Glycerone phosphate (R04292, EC 2.5.1.72). Catalysed by quinolinate synthase: nadA (CLOAM0328).
(3) Quinolinate => Nicotinate D-ribonucleotide. Nicotinate D-ribonucleotide + Diphosphate + CO2 <=> Quinolinate + 5-Phospho-alpha-D-ribose 1-diphosphate (R03348, EC 2.4.2.19). Catalysed by nicotinate-nucleotide pyrophosphorylase (carboxylating): nadC (CLOAM1857).
(4) Nicotinate D-ribonucleotide <=> Deamino-NAD+. ATP + Nicotinate D-ribonucleotide <=> Diphosphate + Deamino-NAD+ (R03005, EC 2.7.7.18). Catalysed by nicotinate-nucleotide adenylyltransferase: CLOAM0053.
(5) Deamino-NAD+ => NAD+. Reaction R00189 or R00257. No gene is listed for this step.

## Further reactions
- Nicotinate D-ribonucleotide => Nicotinate D-ribonucleoside. Nicotinate D-ribonucleotide + H2O <=> Nicotinate D-ribonucleoside + Orthophosphate (R03346, EC 3.1.3.5). Catalysed by 5'/3'-nucleotidase: surE (CLOAM1168); 5'-nucleotidase / UDP-sugar diphosphatase: CLOAM0524.
- Nicotinate D-ribonucleoside <=> Nicotinate. Nicotinate D-ribonucleoside + Orthophosphate <=> Nicotinate + alpha-D-Ribose 1-phosphate + H+ (R02295, EC 2.4.2.1). Catalysed by purine-nucleoside phosphorylase: CLOAM0405.
- Nicotinamide D-ribonucleotide <=> NAD+. ATP + Nicotinamide D-ribonucleotide <=> Diphosphate + NAD+ (R00137, EC 2.7.7.18). Catalysed by nicotinate-nucleotide adenylyltransferase: CLOAM0053.
- NAD+ => NADP+. ATP + NAD+ <=> ADP + NADP+ (R00104, EC 2.7.1.23). Catalysed by NAD+ kinase: CLOAM0035.
- NAD+ => Nicotinamide. NAD+ + Histone N6-acetyl-L-lysine + H2O <=> Nicotinamide + Histone-L-lysine + O-Acetyl-ADP-ribose + H+ (R10633, EC 2.3.1.286). Catalysed by NAD-dependent protein deacetylase/lipoamidase: npdA (CLOAM0890).
- NAD+ => Nicotinamide. NAD+ + Protein N6-acetyl-L-lysine + H2O <=> Nicotinamide + Protein lysine + O-Acetyl-ADP-ribose + H+ (R10634, EC 2.3.1.286). Catalysed by NAD-dependent protein deacetylase/lipoamidase: npdA.
- Nicotinamide D-ribonucleotide => Nicotinamide-beta-riboside. Nicotinamide D-ribonucleotide + H2O <=> Nicotinamide-beta-riboside + Orthophosphate (R02323, EC 3.1.3.5). Catalysed by 5'/3'-nucleotidase: surE; 5'-nucleotidase / UDP-sugar diphosphatase: CLOAM0524.
- Nicotinamide-beta-riboside <=> Nicotinamide. Nicotinamide-beta-riboside + Orthophosphate <=> Nicotinamide + alpha-D-Ribose 1-phosphate (R02294, EC 2.4.2.1). Catalysed by purine-nucleoside phosphorylase: CLOAM0405.
